Carbohydrates and related molecules in Deinococcus misasensis DSM 22328
Subsystem of EMBL GEMs Deinococcus misasensis DSM 22328, a genome-scale metabolic model of Deinococcus misasensis DSM 22328. It holds 10 reactions and 7 genes.
The model file names no subsystems; reactions are grouped by the subsystem or pathway that their identifiers have in BiGG, VMH, KEGG or MetaCyc, so a group may be only a fragment of its pathway.

reaction | equation | compartment | EC | gene rule | PMID
ALDD31_1: Aldehyde dehydrogenase  aminoacetaldehyde  NAD | H2O + NAD+ + Aminoacetaldehyde -> Glycine + H+ + NADH | cytosol | - | - | -
BG_CELLB: Beta glucosidase  cellobiose | H2O + Cellobiose -> 2 D-Glucose | extracellular space | 3.2.1.21, 3.2.1.74 | WP_051964074.1 | -
BG_MADG: Beta glucosidase  methyl alpha D glucoside | H2O + Alpha Methyl D glucoside -> D-Glucose + Methanol | extracellular space | 3.2.1.21 | WP_051964074.1 | -
BG_MBDG: Beta glucosidase | H2O + Beta Methylglucoside -> D-Glucose + Methanol | extracellular space | 3.2.1.21 | WP_051964074.1 | -
FORAMD | H2O + Formamide -> Formate + Ammonium | cytosol | 3.5.1.49 | WP_034343132.1 | -
GNKr: Gluconokinase | ATP + D Gluconate -> 6-Phospho-D-gluconate + ADP + H+ | cytosol | 2.7.1.12 | WP_084571623.1 | -
INSCR: Inositol catabolic reactions  lumped | ATP + 2-Inosose -> ADP + Dihydroxyacetone phosphate + 2 H+ + Malonate semialdehyde | cytosol | - | - | -
LAAF: Alpha N arabinofuranosidase | 3 H2O + Alpha L Arabinan -> 3 L-Arabinose | extracellular space | - | WP_034335440.1 or WP_084571169.1 | -
MLTG6: Maltodextrin glucosidase  dextrin | 2 H2O + Dextrin -> 2 D-Glucose | cytosol | - | WP_034336936.1 | -
PGMT_B: B phosphoglucomutase | Beta D glucose 6 phosphate <-> Beta D Glucose 1 phosphate | cytosol | 5.4.2.6 | WP_034334867.1 | -